# Thiamine metabolism - Pteropus alecto (black flying fox)
KEGG pathway pale00730
Organism: Pteropus alecto (black flying fox) (Eukaryotes > Animals > Mammals > Chiroptera)
Projected from a reference pathway through KEGG orthologs, so not all of it need apply to this organism.
Class: Metabolism > Metabolism of cofactors and vitamins

[Reactions]
- Thiamin monophosphate => Thiamine. Thiamin monophosphate + H2O <=> Thiamine + Orthophosphate (R02135, EC 3.1.3.1, 3.1.3.2). Catalysed by alkaline phosphatase: ALPL (102890120); low molecular weight phosphotyrosine protein phosphatase: ACP1 (102890407).
- Thiamine => Thiamin diphosphate. ATP + Thiamine <=> AMP + Thiamin diphosphate (R00619, EC 2.7.6.2). Catalysed by thiamine pyrophosphokinase: TPK1 (102887363).
- Thiamin diphosphate => Thiamin monophosphate. Thiamin diphosphate + H2O <=> Thiamin monophosphate + Orthophosphate (R00615, EC 3.6.1.15). Catalysed by nucleoside-triphosphatase: NTPCR (112470024).
- Thiamin triphosphate => Thiamin diphosphate. Thiamin triphosphate + H2O <=> Thiamin diphosphate + Orthophosphate (R00618, EC 3.6.1.28). Catalysed by thiamine-triphosphatase: THTPA (102878744).
- Thiamin diphosphate => Thiamin triphosphate. Thiamin diphosphate + ADP <=> Thiamin triphosphate + AMP (R11319, EC 2.7.4.3). Catalysed by adenylate kinase: AK1 (102881305), AK4 (102881402), AK8 (102883494), AK2 (102886287), AK5 (102895025), AK7 (102896915), 112475792.
- [Enzyme]-cysteine + L-Cysteine => [Enzyme]-S-sulfanylcysteine. [Enzyme]-cysteine + L-Cysteine <=> [Enzyme]-S-sulfanylcysteine + L-Alanine (R07460, EC 2.8.1.7). Catalysed by cysteine desulfurase: NFS1 (102882927).
